TCA cycle in Bifidobacterium stellenboschense DSM 23968
Subsystem of EMBL GEMs Bifidobacterium stellenboschense DSM 23968, a genome-scale metabolic model of Bifidobacterium stellenboschense DSM 23968. It holds 3 reactions and 2 genes.
The model file names no subsystems; reactions are grouped by the subsystem or pathway that their identifiers have in BiGG, VMH, KEGG or MetaCyc, so a group may be only a fragment of its pathway.

1. FRD5, EC 1.3.99.1
   Fumarate + Menaquinol 6 -> Succinate + Menaquinone 6  (cytosol)

2. Pyruvate carboxylase (PC), EC 6.4.1.1
   ATP + Bicarbonate + Pyruvate -> ADP + H+ + Oxaloacetate + Phosphate  (cytosol)
   Genes: WP_034530005.1

3. Pyruvate dehydrogenase (dihydrolipoamide dehydrogenase) reversible (PDHcr), EC 1.8.1.4
   NAD+ + Dihydrolipoamide -> H+ + NADH + Lipoamide  (cytosol)
   Genes: WP_034526512.1